Pathway: Acarbose and validamycin biosynthesis - Melaminivora suipulveris
KEGG pathway mela00525
Organism: Melaminivora suipulveris (Prokaryotes > Bacteria > Betaproteobacteria > Melaminivora)
Derived from the reference map by orthology, which does not show that the pathway is active here.
Class: Metabolism > Biosynthesis of other secondary metabolites

Reactions
* D-Glucose 1-phosphate => dTDP-glucose. dTTP + D-Glucose 1-phosphate <=> Diphosphate + dTDP-glucose (R02328, EC 2.7.7.24). Catalysed by glucose-1-phosphate thymidylyltransferase: rfbA (C6568_05895).
* dTDP-glucose => dTDP-4-oxo-6-deoxy-D-glucose. dTDP-glucose <=> dTDP-4-oxo-6-deoxy-D-glucose + H2O (R06513, EC 4.2.1.46). Catalysed by dTDP-glucose 4,6-dehydratase: rfbB (C6568_05905).
